Fatty acid elongation in Citrobacter europaeus
Subsystem of 1914243.6 (emmamglass/ProbioticsAndWomensHealth), a genome-scale metabolic model of Citrobacter europaeus. It holds 18 reactions and 7 genes.
The model file names no subsystems; reactions are grouped by the subsystem or pathway that their identifiers have in BiGG, VMH, KEGG or MetaCyc, so a group may be only a fragment of its pathway.
The model names genes by KEGG entries, such as cbra:A6J81_24530. These are probably homologs, not this organism's own genes.

1. 3-ketoacyl-CoA thiolase, EC 2.3.1.16
   3-Oxododecanoyl-CoA + CoA <-> Acetyl-CoA + Decanoyl-CoA  (cytosol)
   Genes: cbra:A6J81_24530 or cbra:A6J81_16580

2. Acetyl-Coa C-Acyltransferase, Putative / 3-Ketoacyl-Coa Thiolase, Putative, EC 2.3.1.16, 2.3.1.9
   Butyryl-CoA + Acetyl-CoA <-> 3-Oxohexanoyl-CoA + CoA  (cytosol)
   Genes: cfd:CFNIH1_01200 or cbra:A6J81_04320 or cbra:A6J81_24530 or cbra:A6J81_16580

3. 3-Hydroxyacyl-Coa Dehydrogenase (C6:0), EC 1.1.1.211, 1.1.1.35
   NADH + H+ + 3-Oxohexanoyl-CoA <-> NAD + (S)-Hydroxyhexanoyl-CoA  (cytosol)
   Genes: cbra:A6J81_24535 or cbra:A6J81_16575

4. Enoyl-Coa Hydratase (C6:0), EC 4.2.1.-, 4.2.1.17, 4.2.1.74
   (S)-Hydroxyhexanoyl-CoA <-> H2O + (2E)-Hexenoyl-CoA  (cytosol)
   Genes: dex:HWD60_13890 or cbra:A6J81_24535 or cbra:A6J81_16575

5. 3-ketoacyl-CoA thiolase, EC 2.3.1.155, 2.3.1.16
   3-Oxopalmitoyl-CoA + CoA <-> Acetyl-CoA + Myristoyl-CoA  (cytosol)
   Genes: cbra:A6J81_24530 or cbra:A6J81_16580

6. Acetyl-Coa C-Acyltransferase, Putative / 3-Ketoacyl-Coa Thiolase, Putative, EC 2.3.1.16
   Acetyl-CoA + Hexanoyl-CoA <-> 3-Oxooctanoyl-CoA + CoA  (cytosol)
   Genes: cbra:A6J81_24530 or cbra:A6J81_16580

7. 3-Hydroxyacyl-Coa Dehydrogenase (C8:0), EC 1.1.1.211, 1.1.1.35
   NADH + H+ + 3-Oxooctanoyl-CoA <-> NAD + (S)-Hydroxyoctanoyl-CoA  (cytosol)
   Genes: cbra:A6J81_24535 or cbra:A6J81_16575

8. Enoyl-Coa Hydratase (C8:0), EC 4.2.1.17, 4.2.1.74
   (S)-Hydroxyoctanoyl-CoA <-> H2O + (2E)-Octenoyl-CoA  (cytosol)
   Genes: dex:HWD60_13890 or cbra:A6J81_24535 or cbra:A6J81_16575

9. 3-ketoacyl-CoA thiolase, EC 2.3.1.16
   3-Oxotetradecanoyl-CoA + CoA <-> Acetyl-CoA + Lauroyl-CoA  (cytosol)
   Genes: cbra:A6J81_24530 or cbra:A6J81_16580

10. 3-ketoacyl-CoA thiolase, EC 2.3.1.16
   3-Oxodecanoyl-CoA + CoA <-> Acetyl-CoA + Octanoyl-CoA  (cytosol)
   Genes: cbra:A6J81_24530 or cbra:A6J81_16580

11. Enoyl-Coa Hydratase (C10:0), EC 4.2.1.17, 4.2.1.74
   (S)-Hydroxydecanoyl-CoA <-> H2O + (2E)-Decenoyl-CoA  (cytosol)
   Genes: dex:HWD60_13890 or cbra:A6J81_24535 or cbra:A6J81_16575

12. (3S)-3-Hydroxyacyl-CoA hydro-lyase, EC 4.2.1.-, 4.2.1.134, 4.2.1.17
   (S)-3-Hydroxyacyl-CoA <-> trans-2-Enoyl-CoA + H2O  (cytosol)
   Genes: dex:HWD60_13890

13. 3-Hydroxyacyl-Coa Dehydrogenase (C12:0), EC 1.1.1.211, 1.1.1.35
   NADH + H+ + 3-Oxododecanoyl-CoA <-> NAD + (S)-3-Hydroxydodecanoyl-CoA  (cytosol)
   Genes: cbra:A6J81_24535 or cbra:A6J81_16575

14. Enoyl-Coa Hydratase (C12:0), EC 4.2.1.17, 4.2.1.74
   (S)-3-Hydroxydodecanoyl-CoA <-> H2O + (2E)-Dodecenoyl-CoA  (cytosol)
   Genes: dex:HWD60_13890 or cbra:A6J81_24535 or cbra:A6J81_16575

15. 3-Hydroxyacyl-Coa Dehydrogenase (C14:0), EC 1.1.1.211, 1.1.1.35
   NADH + H+ + 3-Oxotetradecanoyl-CoA <-> NAD + (S)-3-Hydroxytetradecanoyl-CoA  (cytosol)
   Genes: cbra:A6J81_24535 or cbra:A6J81_16575

16. Enoyl-Coa Hydratase (C14:0), EC 4.2.1.17, 4.2.1.74
   (S)-3-Hydroxytetradecanoyl-CoA <-> H2O + (2E)-Tetradecenoyl-CoA  (cytosol)
   Genes: dex:HWD60_13890 or cbra:A6J81_24535 or cbra:A6J81_16575

17. 3-Hydroxyacyl-Coa Dehydrogenase (C16:0), EC 1.1.1.211, 1.1.1.35
   NADH + H+ + 3-Oxopalmitoyl-CoA <-> NAD + (S)-3-Hydroxyhexadecanoyl-CoA  (cytosol)
   Genes: cbra:A6J81_24535 or cbra:A6J81_16575

18. Enoyl-Coa Hydratase (C16:0), EC 4.2.1.17, 4.2.1.74
   (S)-3-Hydroxyhexadecanoyl-CoA <-> H2O + (2E)-Hexadecenoyl-CoA  (cytosol)
   Genes: dex:HWD60_13890 or cbra:A6J81_24535 or cbra:A6J81_16575